MapMan bin: Protein biosynthesis > ribosome biogenesis > small ribosomal subunit (SSU) > SSU proteome > component RPS27
Species: Marchantia polymorpha
Database: MapMan bin assignment (PLAZA 5.0)
Identifier: 17.1.3.1.28
Parent bin: Protein biosynthesis > ribosome biogenesis > small ribosomal subunit (SSU) > SSU proteome

Genes assigned to this bin (1):
- Mapoly0095s0009
